Pathway: Mismatch repair - Trichlorobacter ammonificans
KEGG pathway tamm03430
Organism: Trichlorobacter ammonificans (Prokaryotes > Bacteria > Thermodesulfobacteriota > Trichlorobacter)
Derived from the reference map by orthology, which does not show that the pathway is active here.
Class: Genetic Information Processing > Replication and repair

Genes:
  mutS (GEAMG1_1616): DNA mismatch repair protein MutS [K03555]
  mutS2 (GEAMG1_2046): Endonuclease MutS2 [K07456]
  mutL (GEAMG1_0733): DNA mismatch repair protein MutL [K03572]
  pcrA (GEAMG1_0041): ATP-dependent DNA helicase PcrA [K03657; EC 5.6.2.4]
  xseA (GEAMG1_1636): exodeoxyribonuclease VII subunit XseA [K03601; EC 3.1.11.6]
  xseB (GEAMG1_1777): exodeoxyribonuclease VII subunit XseB [K03602; EC 3.1.11.6]
  GEAMG1_1827: Single-stranded-DNA-specific exonuclease recJ [K07462; EC 3.1.-.-]
  ssb (GEAMG1_0126): ssDNA-binding protein [K03111]
  dnaE (GEAMG1_1896): DNA polymerase III subunit alpha [K02337; EC 2.7.7.7]
  GEAMG1_0004: Beta sliding clamp [K02338; EC 2.7.7.7]
  GEAMG1_2838: DNA polymerase III subunits gamma and tau [K02343; EC 2.7.7.7]
  GEAMG1_1357: DNA polymerase III delta subunit [K02340; EC 2.7.7.7]
  GEAMG1_1683: DNA polymerase III delta prime subunit [K02341; EC 2.7.7.7]
  GEAMG1_0744: Exonuclease RNase T and DNA polymerase III [K02342; EC 2.7.7.7]
  ligA (GEAMG1_2528): DNA ligase [K01972; EC 6.5.1.2]
